MapMan bin: Cell cycle organisation > DNA replication > maturation > flap structure-specific endonuclease (FEN1)
Species: Populus trichocarpa
Database: MapMan bin assignment (PLAZA 5.0)
Identifier: 13.2.4.2
Parent bin: Cell cycle organisation > DNA replication > maturation

Genes assigned to this bin (1):
- LOC18103998 (flap endonuclease 1)
